One subsystem of EMBL GEMs Defluviimonas alba cai42, a genome-scale metabolic model of Defluviimonas alba cai42: 10 reactions and 10 genes.
The model file names no subsystems; reactions are grouped by the subsystem or pathway that their identifiers have in BiGG, VMH, KEGG or MetaCyc, so a group may be only a fragment of its pathway.

- NADP+ + D-Serine <-> 2-Aminomalonate semialdehyde + H+ + NADPH in the cytosol. D-serine dehydrogenase, encoded by WP_066812058.1.
- NADP+ + L-Serine <-> 2-Aminomalonate semialdehyde + H+ + NADPH in the cytosol. L-serine dehydrogenase (EC 1.1.1.276), encoded by WP_066812058.1.
- ATP + (R)-Glycerate -> D-Glycerate 2-phosphate + ADP + H+ in the cytosol. Glycerate kinase (EC 2.7.1.31), encoded by WP_066818263.1.
- 3-Phospho-D-glycerate + NAD+ -> 3-Phosphohydroxypyruvate + H+ + NADH in the cytosol. Phosphoglycerate dehydrogenase (EC 1.1.1.95), encoded by WP_066808376.1 or WP_066808550.1 or WP_066812063.1 or WP_066818005.1.
- 3-Phosphohydroxypyruvate + L-Glutamate -> 2-Oxoglutarate + O-Phospho-L-serine in the cytosol. Phosphoserine transaminase (EC 2.6.1.52), encoded by WP_066808548.1.
- H2O + O-Phospho-L-serine -> Phosphate + L-Serine in the cytosol. Phosphoserine phosphatase (L-serine) (EC 3.1.3.3), encoded by WP_066814560.1.
- L-Serine + 5,6,7,8-Tetrahydrofolate <-> Glycine + H2O + 5,10-Methylenetetrahydrofolate in the cytosol. Glycine hydroxymethyltransferase, reversible (EC 2.1.2.1), encoded by WP_066815294.1.
- Acetyl-CoA + Glycine <-> L-2-Amino-3-oxobutanoate + CoA in the cytosol. Glycine C-acetyltransferase (EC 2.3.1.37), no gene assigned.
- L-Serine -> Ammonium + Pyruvate in the cytosol. L-serine deaminase (EC 4.3.1.19), encoded by WP_066814033.1.
- D-Serine -> Ammonium + Pyruvate in the cytosol. D-serine deaminase (EC 4.3.1.18), encoded by WP_066814033.1.

Genes: WP_066812058.1, WP_066815294.1, WP_066818263.1, WP_066808376.1, WP_066808550.1, WP_066812063.1, WP_066818005.1, WP_066808548.1, WP_066814560.1, WP_066814033.1

Subsystem: Glycine and Serine Metabolism